A KEGG organism pathway
Organism: Rodentibacter abscessus (Prokaryotes > Bacteria > other Gammaproteobacteria > Rodentibacter)
Projected from a reference pathway through KEGG orthologs, so not all of it need apply to this organism.
Only part of this genome's gene assignments is listed here.

## Reactions
- Phenylpyruvate <=> L-Phenylalanine. L-Phenylalanine + 2-Oxoglutarate <=> Phenylpyruvate + L-Glutamate (R00694, EC 2.6.1.9). Catalysed by histidinol-phosphate aminotransferase: hisC_1 (THUN1654_04310), hisC_2 (THUN1654_08370).

The pathway described above: Phenylalanine metabolism - Rodentibacter abscessus
KEGG pathway rabs00360
Class: Metabolism > Amino acid metabolism
